Pathway: Vitamin digestion and absorption - Aspergillus chevalieri
KEGG pathway ache04977
Organism: Aspergillus chevalieri (Eukaryotes > Fungi > Ascomycetes > Eurotiomycetes)
Derived from the reference map by orthology, which does not show that the pathway is active here.
Only part of this genome's gene assignments is listed here.
Class: Organismal Systems > Digestive system

Vitamins are a diverse and chemically unrelated group of organic substances that share a common feature of being essential for normal health and well-being. They catalyze numerous biochemical reactions. Because humans and other mammals cannot synthesize these compounds (except for some synthesis of niacin), they must obtain them from exogenous sources via intestinal absorption. Vitamins are classified based on their solubility in water or fat. Most of the water-soluble vitamins are transported across the small intestinal membrane by carrier-mediated mechanisms, but vitamin B12, cobalamin, is transported by a receptor-mediated mechanism. Intestinal absorption of fat-soluble vitamins requires all of the processes needed for fat absorption. After digestion, these vitamins and the products of pancreatic hydrolysis of triglycerides (TG) are emulsified by bile salts to form mixed micelles which are taken up by intestinal enterocytes and incorporated into chylomicrons (CM). CM are then secreted into the lymphatic system, and finally moves into the plasma.

[Genes]
* ACHE_21356S: uncharacterized protein [K05665; EC 7.6.2.3]
